A KEGG organism pathway
Organism: Sinorhizobium chiapasense (Prokaryotes > Bacteria > Alphaproteobacteria > Sinorhizobium)
The steps and any description are KEGG's general ones. This genome's genes are matched to them by orthology.

Genes:
  RB548_10745: D-alanine--D-alanine ligase family protein [K01921; EC 6.3.2.4]
  RB548_12500: D-alanine--D-alanine ligase [K01921; EC 6.3.2.4]
  alr (RB548_04785): (GenBank) alanine racemase [K01775; EC 5.1.1.1]
  RB548_12535: UDP-N-acetylmuramoylalanyl-D-glutamyl-2,6-diaminopimelate--D-alanyl-D-alanine ligase [K01929; EC 6.3.2.10]
  mraY (RB548_12530): (GenBank) phospho-N-acetylmuramoyl-pentapeptide-transferase [K01000; EC 2.7.8.13]
  murG (RB548_12515): (GenBank) undecaprenyldiphospho-muramoylpentapeptide beta-N-acetylglucosaminyltransferase [K02563; EC 2.4.1.227]

This pathway is Vancomycin resistance - Sinorhizobium chiapasense.
KEGG pathway schp01502
Class: Human Diseases > Drug resistance: antimicrobial
